Organism: Citrus clementina
Source: MapMan bin assignment (PLAZA 5.0)

Genes assigned to this bin (3):
- Ciclev10027727m.g
- LOC18036125 (phospholipid:diacylglycerol acyltransferase 1)
- LOC18036127 (phospholipid:diacylglycerol acyltransferase 1)

MapMan bin: Lipid metabolism > glycerolipid biosynthesis > triacylglycerol > phospholipid:diacylglycerol acyltransferase activities > phospholipid:diacylglycerol acyltransferase (PDAT)
Identifier: 5.2.3.2.1
Parent bin: Lipid metabolism > glycerolipid biosynthesis > triacylglycerol > phospholipid:diacylglycerol acyltransferase activities
